Pathway: Nicotinate and nicotinamide metabolism - Lacimicrobium alkaliphilum
KEGG pathway lal00760
Organism: Lacimicrobium alkaliphilum (Prokaryotes > Bacteria > other Gammaproteobacteria > Lacimicrobium)
Genes are placed on KEGG's reference pathway by orthology. The organism may not use every step.
Class: Metabolism > Metabolism of cofactors and vitamins

## NAD biosynthesis, aspartate => quinolinate => NAD (module M00115, complete in this genome)
Step 1: L-Aspartate => Iminoaspartate. L-Aspartate + Oxygen <=> Iminoaspartate + Hydrogen peroxide (R00481, EC 1.4.3.16). Catalysed by L-aspartate oxidase: AT746_04960. Alternatively: L-Aspartate + NAD+ <=> Iminoaspartate + NADH + H+ (R07410, EC 1.4.1.21). Catalysed by aspartate dehydrogenase: AT746_01320. Alternatively: L-Aspartate + NADP+ <=> Iminoaspartate + NADPH + H+ (R07407, EC 1.4.1.21). Catalysed by aspartate dehydrogenase: AT746_01320.
Step 2: Iminoaspartate => Quinolinate. Quinolinate + 2 H2O + Orthophosphate <=> Iminoaspartate + Glycerone phosphate (R04292, EC 2.5.1.72). Catalysed by quinolinate synthase: AT746_07615.
Step 3: Quinolinate => Nicotinate D-ribonucleotide. Nicotinate D-ribonucleotide + Diphosphate + CO2 <=> Quinolinate + 5-Phospho-alpha-D-ribose 1-diphosphate (R03348, EC 2.4.2.19). Catalysed by nicotinate-nucleotide pyrophosphorylase (carboxylating): AT746_16110.
Step 4: Nicotinate D-ribonucleotide <=> Deamino-NAD+. ATP + Nicotinate D-ribonucleotide <=> Diphosphate + Deamino-NAD+ (R03005, EC 2.7.7.18). Catalysed by nicotinate-nucleotide adenylyltransferase: AT746_06420.
Step 5: Deamino-NAD+ => NAD+. ATP + Deamino-NAD+ + Ammonia <=> AMP + Diphosphate + NAD+ (R00189, EC 6.3.1.5). Catalysed by NAD+ synthase: nadE (AT746_13460).

## Further reactions
- Succinate semialdehyde => Succinate. Succinate semialdehyde + NAD+ + H2O <=> Succinate + NADH + H+ (R00713, EC 1.2.1.16). Catalysed by succinate-semialdehyde dehydrogenase / glutarate-semialdehyde dehydrogenase: gabD (AT746_00695).
- Succinate semialdehyde => Succinate. Succinate semialdehyde + NADP+ + H2O <=> Succinate + NADPH + H+ (R00714, EC 1.2.1.16, 1.2.1.79). Catalysed by succinate-semialdehyde dehydrogenase / glutarate-semialdehyde dehydrogenase: gabD.
- Nicotinate D-ribonucleotide => Nicotinate D-ribonucleoside. Nicotinate D-ribonucleotide + H2O <=> Nicotinate D-ribonucleoside + Orthophosphate (R03346, EC 3.1.3.5). Catalysed by 5'-nucleotidase / UDP-sugar diphosphatase: ushA (AT746_10590).
- Deamino-NAD+ => Nicotinate D-ribonucleotide. Deamino-NAD+ + H2O <=> AMP + Nicotinate D-ribonucleotide (R03004, EC 3.6.1.22, 3.6.1.9). Catalysed by NAD+ diphosphatase: AT746_18280; nucleoside triphosphate diphosphatase: mazG (AT746_15525).
- NAD+ => Nicotinamide D-ribonucleotide. NAD+ + H2O <=> AMP + Nicotinamide D-ribonucleotide (R00103, EC 3.6.1.22, 3.6.1.9). Catalysed by NAD+ diphosphatase: AT746_18280; nucleoside triphosphate diphosphatase: mazG.
- Nicotinamide D-ribonucleotide <=> NAD+. ATP + Nicotinamide D-ribonucleotide <=> Diphosphate + NAD+ (R00137, EC 2.7.7.18). Catalysed by nicotinate-nucleotide adenylyltransferase: AT746_06420.
- NAD+ => NADP+. ATP + NAD+ <=> ADP + NADP+ (R00104, EC 2.7.1.23). Catalysed by NAD+ kinase: ppnK (AT746_07790).
- NAD+ <=> NADP+. NADPH + NAD+ <=> NADP+ + NADH (R00112, EC 1.6.1.1). Catalysed by NAD(P) transhydrogenase: AT746_12475.
- NAD+ => Nicotinamide. NAD+ + Histone N6-acetyl-L-lysine + H2O <=> Nicotinamide + Histone-L-lysine + O-Acetyl-ADP-ribose + H+ (R10633, EC 2.3.1.286). Catalysed by NAD-dependent protein deacetylase/lipoamidase: AT746_09715.
- NAD+ => Nicotinamide. NAD+ + Protein N6-acetyl-L-lysine + H2O <=> Nicotinamide + Protein lysine + O-Acetyl-ADP-ribose + H+ (R10634, EC 2.3.1.286). Catalysed by NAD-dependent protein deacetylase/lipoamidase: AT746_09715.
- Nicotinamide D-ribonucleotide => Nicotinate D-ribonucleotide. Nicotinamide D-ribonucleotide + H2O <=> Nicotinate D-ribonucleotide + Ammonia (R02322, EC 3.5.1.42). Catalysed by nicotinamide-nucleotide amidase: AT746_13680.
- Nicotinamide D-ribonucleotide => Nicotinamide-beta-riboside. Nicotinamide D-ribonucleotide + H2O <=> Nicotinamide-beta-riboside + Orthophosphate (R02323, EC 3.1.3.5). Catalysed by 5'-nucleotidase / UDP-sugar diphosphatase: ushA.

## Modules complete in this genome
- NAD biosynthesis, aspartate => quinolinate => NAD (M00115)
